Organism: Cryptotermes secundus. Proteins placed by automatic annotation (unreviewed entries).

Sub-pathway: pyruvate from L-alanine
Step 1 of 1: alanine transaminase (EC 2.6.1.2). Genes: gpt2 (B7P43_G11981, A0A2J7R9U1)
  L-alanine + 2-oxoglutarate = pyruvate + L-glutamate [RHEA:19453]

Pathway: L-alanine degradation via transaminase pathway (amino-acid degradation) in Cryptotermes secundus.
